UMP biosynthesis via salvage pathway in Caldilinea aerophila DSM 14535 = NBRC 104270

Class: Pyrimidine metabolism. Proteins placed by automatic annotation (unreviewed entries).

Sub-pathway: UMP from uracil
Step 1 of 1: uracil phosphoribosyltransferase (EC 2.4.2.9). Genes: upp (CLDAP_40000, I0I9V2)
  UMP + diphosphate = 5-phospho-alpha-D-ribose 1-diphosphate + uracil [RHEA:13017]

Sub-pathway: UMP from uridine
Step 1 of 1: uridine/cytidine kinase (EC 2.7.1.48). Genes: udk (CLDAP_16210, I0I323)
  cytidine + ATP = CMP + ADP + H(+) [RHEA:24674]
  uridine + ATP = UMP + ADP + H(+) [RHEA:16825]
